UDP-alpha-D-glucuronate biosynthesis in Kluyvera cryocrescens

Class: Nucleotide-sugar biosynthesis. Proteins placed by automatic annotation (unreviewed entries).

Sub-pathway: UDP-alpha-D-glucuronate from UDP-alpha-D-glucose
Step 1 of 1: UDP-glucose 6-dehydrogenase (EC 1.1.1.22). Genes: ugd_2 (NCTC12993_05418, A0A485C6Y6)
  UDP-alpha-D-glucose + 2 NAD(+) + H2O = UDP-alpha-D-glucuronate + 2 NADH + 3 H(+) [RHEA:23596]
